Riboflavin biosynthesis in Magnusiomyces paraingens

Class: Cofactor biosynthesis. Proteins placed by automatic annotation (unreviewed entries).

Sub-pathway: 2-hydroxy-3-oxobutyl phosphate from D-ribulose 5-phosphate
Step 1 of 1: 3,4-dihydroxy-2-butanone-4-phosphate synthase (EC 4.1.99.12). Genes: SAPINGB_P000952 (A0A5E8B3U2)
  D-ribulose 5-phosphate = (2S)-2-hydroxy-3-oxobutyl phosphate + formate + H(+) [RHEA:18457]

Sub-pathway: riboflavin from 2-hydroxy-3-oxobutyl phosphate and 5-amino-6-(D-ribitylamino)uracil
Step 1 of 2: 6,7-dimethyl-8-ribityllumazine synthase (EC 2.5.1.78). Genes: SAPINGB_P005260 (A0A5E8BZA0)
  (2S)-2-hydroxy-3-oxobutyl phosphate + 5-amino-6-(D-ribitylamino)uracil = 6,7-dimethyl-8-(1-D-ribityl)lumazine + phosphate + 2 H2O + H(+) [RHEA:26152]
